N(7)-methylguanine-tRNA biosynthesis in Cottoperca gobio

Class: tRNA modification. Proteins placed by automatic annotation (unreviewed entries).

Member: tRNA (guanine(46)-N(7))-methyltransferase (EC 2.1.1.33). Genes: mettl1 (A0A6J2PRQ8)
  guanosine(46) in tRNA + S-adenosyl-L-methionine = N(7)-methylguanosine(46) in tRNA + S-adenosyl-L-homocysteine [RHEA:42708]
Other members. Genes: wdr4 (A0A6J2RUC1)
